# Protein homeostasis > ubiquitin-proteasome system > ubiquitin-fold protein conjugation > SUMO conjugation (sumoylation) > SUMO conjugation E2 enzyme (SCE1)

Organism: Glycine max
Source: MapMan bin assignment (PLAZA 5.0)

Genes assigned to this bin (4):
LOC100803022, LOC100793579, LOC100305922, LOC100500268

Identifier: 19.2.2.2.3
Parent bin: Protein homeostasis > ubiquitin-proteasome system > ubiquitin-fold protein conjugation > SUMO conjugation (sumoylation)
